Aminobenzoate degradation - Pseudomonas wenzhouensis
KEGG pathway pwz00627
Organism: Pseudomonas wenzhouensis (Prokaryotes > Bacteria > other Gammaproteobacteria > Pseudomonas)
The steps and any description are KEGG's general ones. This genome's genes are matched to them by orthology.
Class: Metabolism > Xenobiotics biodegradation and metabolism

Reactions:
Phenol => 4-Hydroxybenzoate. 4-Hydroxybenzoate <=> Phenol + CO2 (R01238, EC 4.1.1.61). Catalysed by flavin prenyltransferase: ubiX (J7655_17695).
Thiobenzamide => Thiobenzamide S-oxide. Thiobenzamide + Oxygen + NADPH + H+ <=> Thiobenzamide S-oxide + NADP+ + H2O (R07836, EC 1.14.13.-). Catalysed by monooxygenase: J7655_02160.
Thiobenzamide S-oxide => Thiobenzamide S,S-dioxide. Thiobenzamide S-oxide + NADPH + H+ + Oxygen <=> Thiobenzamide S,S-dioxide + NADP+ + H2O (R07837, EC 1.14.13.-). Catalysed by monooxygenase: J7655_02160.
Benzamide => Benzoate. Benzamide + H2O <=> Benzoate + Ammonia (R05590, EC 3.5.1.4). Catalysed by amidase: J7655_13685.
